EMBL GEMs Thermincola ferriacetica Z 0001: Amino Acid Metabolism
Organism: Thermincola ferriacetica Z 0001
8 reactions and 6 genes.
The model file names no subsystems; reactions are grouped by the subsystem or pathway that their identifiers have in BiGG, VMH, KEGG or MetaCyc, so a group may be only a fragment of its pathway.

- Acetyl-CoA + H2O + Pyruvate => CoA + H+ + Citramalate in the cytosol. Citramalate synthase, encoded by WP_052218096.1.
- Citramalate <=> H2O + Citraconate in the cytosol. Citramalate dehydratase, no gene assigned.
- H2O + Citraconate <=> D-erythro-3-Methylmalate in the cytosol. 3-methylmalate hydratase (EC 4.2.1.35), no gene assigned.
- NAD+ + D-erythro-3-Methylmalate => H+ + NADH + 2-methyl-3-oxosuccinate in the cytosol. 3-methylmalate dehydrogenase (EC 1.1.1), encoded by WP_052218146.1.
- H+ + 2-methyl-3-oxosuccinate => 2-Oxobutanoate + CO2 in the cytosol. 2-methyl-3-oxosuccinate decarboxylation (EC 4.1.1.3), spontaneous (no gene).
- N2-Acetyl-L-ornithine + L-Glutamate <=> N-Acetyl-L-glutamate + Ornithine in the cytosol. Ornithine transacetylase (EC 2.3.1.35), encoded by WP_052218113.1.
- ATP + CoA + 4-Hydroxyphenylacetate => AMP + Diphosphate + 4 Hydroxyphenylacetyl CoA C29H42N7O18P3S in the cytosol. Phenylacetate-CoA ligase (hydroxyphenylacetate) (EC 6.2.1.-), encoded by WP_052217666.1 or WP_052217787.1 or WP_052219065.1.
- ATP + CoA + Indole 3 acetate => AMP + Diphosphate + S-2-(indol-3-yl)acetyl-CoA in the cytosol. Phenylacetate-CoA ligase (indoleacetate), encoded by WP_052217666.1 or WP_052217787.1 or WP_052219065.1.

Genes: WP_052218146.1, WP_052218096.1, WP_052218113.1, WP_052217666.1, WP_052217787.1, WP_052219065.1